Teichoic acid biosynthesis - Martelella endophytica
KEGG pathway mey00552
Organism: Martelella endophytica (Prokaryotes > Bacteria > Alphaproteobacteria > Martelella)
Genes are placed on KEGG's reference pathway by orthology. The organism may not use every step.
Class: Metabolism > Glycan biosynthesis and metabolism

Teichoic acids (TAs) are a class of cell surface glycopolymers found in the cell wall of Gram-positive bacteria. They are anionic polymers consisting of glycerol phosphate (GroP) or ribitol phosphate (RboP) repeat units linked by phosphodiester bonds. There are two types of teichoic acids: wall teichoic acid (WTA), which is attached to peptidoglycan by a disaccharide linkage unit, and lipoteichoic acid (LTA), which is attached to the plasma membrane by the Glc-DAG anchor. The repat units of both WTA and LTA may further be modified by glycosyl residues and/or D-alanine esters, generating structural variations.

Reactions:
- di-trans,poly-cis-Undecaprenyl diphosphate => di-trans,poly-cis-Undecaprenyl phosphate. di-trans,poly-cis-Undecaprenyl diphosphate + H2O <=> di-trans,poly-cis-Undecaprenyl phosphate + Orthophosphate (R05627, EC 3.6.1.27). Catalysed by undecaprenyl-diphosphatase: TM49_21175.
